Lipoprotein biosynthesis (diacylglyceryl transfer) in Fervidobacterium ngatamarikiense

Class: Protein modification. Proteins placed by automatic annotation (unreviewed entries).

Member: phosphatidylglycerol--prolipoprotein diacylglyceryl transferase (EC 2.5.1.145). Genes: lgt (JM64_09425, A0A172T5R8)
  L-cysteinyl-[prolipoprotein] + a 1,2-diacyl-sn-glycero-3-phospho-(1'-sn-glycerol) = an S-1,2-diacyl-sn-glyceryl-L-cysteinyl-[prolipoprotein] + sn-glycerol 1-phosphate + H(+) [RHEA:56712]
